Chondroitin sulfate biosynthesis in Pluvianellus socialis

Class: Glycan metabolism. Proteins placed by automatic annotation (unreviewed entries).

Member: protein xylosyltransferase (EC 2.4.2.26). Genes: Xylt2 (PLUSOC_R10953, A0A7L3D1Z5), Xylt1 (PLUSOC_R13927, A0A7L3DNU8)
  L-seryl-[protein] + UDP-alpha-D-xylose = 3-O-(beta-D-xylosyl)-L-seryl-[protein] + UDP + H(+) [RHEA:50192]
